A KEGG organism pathway
Organism: Candidatus Arsenophonus lipoptenae (Prokaryotes > Bacteria > Enterobacteria > Arsenophonus)
Derived from the reference map by orthology, which does not show that the pathway is active here.
Only part of this genome's gene assignments is listed here.

## Reactions
  L-Tyrosine <=> 3-(4-Hydroxyphenyl)pyruvate. L-Tyrosine + 2-Oxoglutarate <=> 3-(4-Hydroxyphenyl)pyruvate + L-Glutamate (R00734, EC 2.6.1.1). Catalysed by aspartate aminotransferase: aspC (AUT07_00561).

This pathway is Novobiocin biosynthesis - Candidatus Arsenophonus lipoptenae.
KEGG pathway asy00401
Class: Metabolism > Biosynthesis of other secondary metabolites
